7,8-dihydroneopterin triphosphate biosynthesis in Bordetella genomosp. 4

Class: Cofactor biosynthesis. Proteins placed by automatic annotation (unreviewed entries).

Sub-pathway: 7,8-dihydroneopterin triphosphate from GTP
Step 1 of 1: GTP cyclohydrolase I (EC 3.5.4.16). Genes: folE2 (CAL20_15795, A0A261U5K8)
  GTP + H2O = 7,8-dihydroneopterin 3'-triphosphate + formate + H(+) [RHEA:17473]
